Organism: Roseospira goensis. Proteins placed by automatic annotation (unreviewed entries).

Sub-pathway: N(2)-acetyl-L-ornithine from L-glutamate
Step 1 of 4: amino-acid N-acetyltransferase (EC 2.3.1.1); glutamate N-acetyltransferase (EC 2.3.1.35). Genes: argJ (GGD88_002278, A0A7W6WKP7)
  L-glutamate + acetyl-CoA = N-acetyl-L-glutamate + CoA + H(+) [RHEA:24292]
  N(2)-acetyl-L-ornithine + L-glutamate = N-acetyl-L-glutamate + L-ornithine [RHEA:15349]
Step 2 of 4: acetylglutamate kinase (EC 2.7.2.8). Genes: argB (GGD88_002354, A0A7W6WL02)
  N-acetyl-L-glutamate + ATP = N-acetyl-L-glutamyl 5-phosphate + ADP [RHEA:14629]
Step 3 of 4: N-acetyl-gamma-glutamyl-phosphate reductase (EC 1.2.1.38). Genes: argC (GGD88_000508, A0A7W6RX52)
  N-acetyl-L-glutamate 5-semialdehyde + phosphate + NADP(+) = N-acetyl-L-glutamyl 5-phosphate + NADPH + H(+) [RHEA:21588]
Step 4 of 4: acetylornithine transaminase (EC 2.6.1.11). Genes: argD (GGD88_002076, A0A7W6S195)
  N(2)-acetyl-L-ornithine + 2-oxoglutarate = N-acetyl-L-glutamate 5-semialdehyde + L-glutamate [RHEA:18049]

Sub-pathway: carbamoyl phosphate from bicarbonate
Step 1 of 1: carbamoyl-phosphate synthase (glutamine-hydrolyzing) (EC 6.3.5.5). Genes: carA (GGD88_001966, A0A7W6S103)
  hydrogencarbonate + L-glutamine + 2 ATP + H2O = carbamoyl phosphate + L-glutamate + 2 ADP + phosphate + 2 H(+) [RHEA:18633]
  L-glutamine + H2O = L-glutamate + NH4(+) [RHEA:15889]
Step 1 of 1: carbamoyl-phosphate synthase (glutamine-hydrolyzing) (EC 6.3.5.5); carbamoyl-phosphate synthase (ammonia) (EC 6.3.4.16). Genes: carB (GGD88_001835, A0A7W6WKH3)
  hydrogencarbonate + L-glutamine + 2 ATP + H2O = carbamoyl phosphate + L-glutamate + 2 ADP + phosphate + 2 H(+) [RHEA:18633]
  hydrogencarbonate + NH4(+) + 2 ATP = carbamoyl phosphate + 2 ADP + phosphate + 2 H(+) [RHEA:18029]

Sub-pathway: L-arginine from L-ornithine and carbamoyl phosphate
Step 2 of 3: argininosuccinate synthase (EC 6.3.4.5). Genes: argG (GGD88_001475, A0A7W6RYU5)
  L-citrulline + L-aspartate + ATP = 2-(N(omega)-L-arginino)succinate + AMP + diphosphate + H(+) [RHEA:10932]
Step 3 of 3: argininosuccinate lyase (EC 4.3.2.1). Genes: argH (GGD88_000713, A0A7W6WJT9)
  2-(N(omega)-L-arginino)succinate = fumarate + L-arginine [RHEA:24020]

Pathway: L-arginine biosynthesis (amino-acid biosynthesis) in Roseospira goensis.
